Receptor: TRPC6
Organism: Canis lupus familiaris

Ligands in cell-cell communication lists:
APP (Amyloid-beta precursor protein (Fragment)): listed by ConnectomeDB2025; inferred from the human pair; PMID 26581893